Aromatic Compound degradation in Sinorhizobium meliloti 1021
Subsystem of EMBL GEMs Sinorhizobium meliloti 1021, a genome-scale metabolic model of Sinorhizobium meliloti 1021. It holds 6 reactions and 4 genes.
The model file names no subsystems; reactions are grouped by the subsystem or pathway that their identifiers have in BiGG, VMH, KEGG or MetaCyc, so a group may be only a fragment of its pathway.

1. Benzoylsuccinyl-CoA thiolase (BSCT)
   CoA + 4 H+ + O-Succinylbenzoyl-CoA <-> Succinyl-CoA + Benzoyl-CoA  (cytosol)

2. Succinyl:benzoate CoA transferase (SUCBZT1)
   4 H+ + Succinyl-CoA + Benzoate <-> Succinate + Benzoyl-CoA  (cytosol)

3. Succinyl:4-hydroxybenzoate CoA transferase (SUCBZT2)
   4-Hydroxybenzoate + Succinyl-CoA <-> Succinate + 4 hydroxybenoyl CoA  (cytosol)

4. 4-hydroxybenzoylCoA reducatse (4HBZR)
   6 H+ + 4 hydroxybenoyl CoA + Ferredoxin (reduced form 4:2) -> H2O + Benzoyl-CoA + Ferredoxin (oxidized form 4:2)  (cytosol)
   Genes: NP_436670.1 and NP_436671.1 and NP_436672.1

5. Benzaldehyde dehydrogenase (BZDH), EC 1.2.1.29
   H2O + NAD+ + Benzaldehyde -> 2 H+ + NADH + Benzoate  (cytosol)
   Genes: NP_437519.1

6. VNDH 2 (VNDH_2), EC 1.2.1.64
   H2O + NAD+ + 4-Hydroxybenzaldehyde -> 4-Hydroxybenzoate + 2 H+ + NADH  (cytosol)
   Genes: NP_437519.1